L-methionine biosynthesis via de novo pathway in Sunxiuqinia elliptica

Class: Amino-acid biosynthesis. Proteins placed by automatic annotation (unreviewed entries).

Sub-pathway: L-homoserine from L-aspartate
Step 1 of 3: aspartate kinase (EC 2.7.2.4). Genes: SAMN05216283_101797 (A0A1I2CPK2), SAMN05216283_10297 (A0A1I2EHN7)
  L-aspartate + ATP = 4-phospho-L-aspartate + ADP [RHEA:23776]
Step 1 of 3: aspartate kinase (EC 2.7.2.4); homoserine dehydrogenase (EC 1.1.1.3). Genes: SAMN05216283_11719 (A0A1I2LUP1)
  L-aspartate + ATP = 4-phospho-L-aspartate + ADP [RHEA:23776]
  L-homoserine + NAD(+) = L-aspartate 4-semialdehyde + NADH + H(+) [RHEA:15757]
  L-homoserine + NADP(+) = L-aspartate 4-semialdehyde + NADPH + H(+) [RHEA:15761]
Step 2 of 3: aspartate-semialdehyde dehydrogenase (EC 1.2.1.11). Genes: asd (SAMN05216283_101809, A0A1I2CRP2)
  L-aspartate 4-semialdehyde + phosphate + NADP(+) = 4-phospho-L-aspartate + NADPH + H(+) [RHEA:24284]

Sub-pathway: L-methionine from L-homocysteine (MetH route)
Step 1 of 1: methionine synthase (EC 2.1.1.13). Genes: SAMN05216283_101377 (A0A1I2BD61)
  (6S)-5-methyl-5,6,7,8-tetrahydrofolate + L-homocysteine = (6S)-5,6,7,8-tetrahydrofolate + L-methionine [RHEA:11172]

Sub-pathway: O-acetyl-L-homoserine from L-homoserine
Step 1 of 1: homoserine O-acetyltransferase (EC 2.3.1.31). Genes: metAA (SAMN05216283_107157, A0A1I2J270)
  L-homoserine + acetyl-CoA = O-acetyl-L-homoserine + CoA [RHEA:13701]
